MapMan bin: Chromatin organisation > DNA methylation > RNA-independent DNA methylation > BRAT1-BRP1 anti-silencing regulator complex > component BRAT1
Species: Prasinoderma coloniale
Database: MapMan bin assignment (PLAZA 5.0)
Identifier: 12.5.2.6.1
Parent bin: Chromatin organisation > DNA methylation > RNA-independent DNA methylation > BRAT1-BRP1 anti-silencing regulator complex

Genes assigned to this bin (1):
- PRCOL_00001556
